FN1
Organism: Homo sapiens
Modification: phosphorylation
Evidence: text mining, prediction, high-throughput screens or automatic expansion of pathway diagrams; not curated as such by hand; the effect may be indirect
Protein name: Fibronectin

Proteins and sites reported downstream:
- CAV1: Tyr14 [REACH; PMID 27259249]
- EGFR: Tyr869 [REACH; PMID 19948216]
- FOS: Ser32 [REACH; PMID 24342046]
- FSCN1: Ser39 [REACH, Sparser; PMID 22264292]
- H2AX: Ser140 [REACH; PMID 21567080]
- JUN: Ser63 [REACH; PMID 24342046]; Ser73 [REACH; PMID 24342046]
- NOS3: Ser1177 [REACH; PMID 31699515]
- PTK2: Tyr397 [NCI-PID, REACH, Sparser; PMID 12087088, 12515828, 12723983, 17081517, 19568240, 21360640, 21725358, 22952866, 24047237, 28223935, 28361970]; Tyr861 [REACH, Sparser; PMID 19568240]; Tyr925 [REACH, Sparser; PMID 19568240, 28223935]
- PTK2B: Tyr402 [Sparser; PMID 26866924]
- PXN: Tyr118 [REACH; PMID 20210243]
- VAV1: Tyr160 [REACH; PMID 22043008]